Organism: Methylobacterium variabile. Proteins placed by automatic annotation (unreviewed entries).

Sub-pathway: L-threonine from L-aspartate
Step 1 of 5: aspartate kinase (EC 2.7.2.4). Genes: VQ02_18730 (A0A0J6SLU8)
  L-aspartate + ATP = 4-phospho-L-aspartate + ADP [RHEA:23776]
Step 2 of 5: aspartate-semialdehyde dehydrogenase (EC 1.2.1.11). Genes: asd (VQ02_10585, A0A0J6SUY7)
  L-aspartate 4-semialdehyde + phosphate + NADP(+) = 4-phospho-L-aspartate + NADPH + H(+) [RHEA:24284]
Step 4 of 5: homoserine kinase (EC 2.7.1.39). Genes: thrB (VQ02_19530, A0A0J6SKM1)
  L-homoserine + ATP = O-phospho-L-homoserine + ADP + H(+) [RHEA:13985]
Step 5 of 5: threonine synthase (EC 4.2.3.1). Genes: VQ02_32875 (A0A0J6S1X1)
  O-phospho-L-homoserine + H2O = L-threonine + phosphate [RHEA:10840]

Not placed at a step:
Other members. Genes: VQ02_14800 (A0A0J6STD4)

Pathway: L-threonine biosynthesis (amino-acid biosynthesis) in Methylobacterium variabile.
